A KEGG organism pathway
Organism: Janthinobacterium lividum (Prokaryotes > Bacteria > Betaproteobacteria > Janthinobacterium)
Derived from the reference map by orthology, which does not show that the pathway is active here.

Reaction sequence 1
Step 1: L-Arginine => N2-Succinyl-L-arginine. Succinyl-CoA + L-Arginine <=> CoA + N2-Succinyl-L-arginine (R00832, EC 2.3.1.109). Catalysed by arginine N-succinyltransferase: astA (G3257_27915), G3257_27920.
Step 2: N2-Succinyl-L-arginine => N2-Succinyl-L-ornithine. N2-Succinyl-L-arginine + 2 H2O <=> N2-Succinyl-L-ornithine + CO2 + 2 Ammonia (R04189, EC 3.5.3.23). Catalysed by succinylarginine dihydrolase: astB (G3257_27905).
Step 3: N2-Succinyl-L-ornithine => N-Succinyl-L-glutamate 5-semialdehyde. N2-Succinyl-L-ornithine + 2-Oxoglutarate <=> N-Succinyl-L-glutamate 5-semialdehyde + L-Glutamate (R04217, EC 2.6.1.81). Catalysed by succinylornithine aminotransferase: astC (G3257_27925).
Step 4: N-Succinyl-L-glutamate 5-semialdehyde => N-Succinyl-L-glutamate. N-Succinyl-L-glutamate 5-semialdehyde + NAD+ + H2O <=> N-Succinyl-L-glutamate + NADH + H+ (R05049, EC 1.2.1.71). Catalysed by succinylglutamic semialdehyde dehydrogenase: astD (G3257_27910).
Step 5: N-Succinyl-L-glutamate => L-Glutamate. N-Succinyl-L-glutamate + H2O <=> L-Glutamate + Succinate (R00411, EC 3.5.1.96). Catalysed by succinylglutamate desuccinylase: G3257_27895.

Reaction sequence 2
Step 1: L-Glutamate => L-Glutamyl 5-phosphate. ATP + L-Glutamate <=> ADP + L-Glutamyl 5-phosphate (R00239, EC 2.7.2.11). Catalysed by glutamate 5-kinase: G3257_06445.
Step 2: L-Glutamyl 5-phosphate => L-Glutamate 5-semialdehyde. L-Glutamate 5-semialdehyde + Orthophosphate + NADP+ <=> L-Glutamyl 5-phosphate + NADPH + H+ (R03313, EC 1.2.1.41). Catalysed by glutamate-5-semialdehyde dehydrogenase: G3257_27465.
Step 3: L-Glutamate 5-semialdehyde <=> (S)-1-Pyrroline-5-carboxylate. L-Glutamate 5-semialdehyde <=> (S)-1-Pyrroline-5-carboxylate + H2O (R03314). Non-enzymatic.
Step 4: (S)-1-Pyrroline-5-carboxylate <=> L-Proline. L-Proline + NADP+ <=> (S)-1-Pyrroline-5-carboxylate + NADPH + H+ (R01251, EC 1.5.1.2). Catalysed by pyrroline-5-carboxylate reductase: G3257_05420.

Reaction sequence 3
Step 1: L-Proline => (S)-1-Pyrroline-5-carboxylate. L-Proline + Quinone <=> (S)-1-Pyrroline-5-carboxylate + Hydroquinone (R01253, EC 1.5.5.2). Catalysed by RHH-type transcriptional regulator, proline utilization regulon repressor / proline dehydrogenase / delta 1-pyrroline-5-carboxylate dehydrogenase: putA (G3257_01455).
Step 2: (S)-1-Pyrroline-5-carboxylate <=> L-Glutamate 5-semialdehyde. L-Glutamate 5-semialdehyde <=> (S)-1-Pyrroline-5-carboxylate + H2O (R03314). Non-enzymatic.
Step 3: L-Glutamate 5-semialdehyde => L-Glutamate. L-Glutamate 5-semialdehyde + NADP+ + H2O <=> L-Glutamate + NADPH + H+ (R13148, EC 1.2.1.88). Catalysed by RHH-type transcriptional regulator, proline utilization regulon repressor / proline dehydrogenase / delta 1-pyrroline-5-carboxylate dehydrogenase: putA.

Reaction sequence 4 (genes listed for only part of it)
Step 1: L-Arginine => Agmatine. L-Arginine <=> Agmatine + CO2 (R00566, EC 4.1.1.19). Catalysed by arginine decarboxylase: G3257_18080.
Step 2: Agmatine => Putrescine. Reaction R01157. No gene is listed for this step.
Step 3: New starting compound: S-Adenosyl-L-methionine => S-Adenosylmethioninamine. S-Adenosyl-L-methionine + H+ <=> S-Adenosylmethioninamine + CO2 (R00178, EC 4.1.1.50). Catalysed by S-adenosylmethionine decarboxylase: speD (G3257_01595).
Step 4: S-Adenosylmethioninamine + Putrescine => Spermidine. S-Adenosylmethioninamine + Putrescine <=> 5'-Methylthioadenosine + Spermidine (R01920, EC 2.5.1.16). Catalysed by spermidine synthase: G3257_01615, G3257_12375.

Further reactions
N4-Acetylaminobutanal => 4-Acetamidobutanoate. N4-Acetylaminobutanal + NAD+ + H2O <=> 4-Acetamidobutanoate + NADH + H+ (R05050, EC 1.2.1.3). Catalysed by aldehyde dehydrogenase (NAD+): G3257_06180.
(S)-1-Pyrroline-5-carboxylate <=> L-Proline. L-Proline + NAD+ <=> (S)-1-Pyrroline-5-carboxylate + NADH + H+ (R01248, EC 1.5.1.2). Catalysed by pyrroline-5-carboxylate reductase: G3257_05420.
4-Guanidinobutanamide => 4-Guanidinobutanoate. 4-Guanidinobutanamide + H2O <=> 4-Guanidinobutanoate + Ammonia (R03180, EC 3.5.1.4). Catalysed by amidase: G3257_10900, G3257_15950.
4-Guanidinobutanal => 4-Guanidinobutanoate. 4-Guanidinobutanal + NAD+ + H2O <=> 4-Guanidinobutanoate + NADH + H+ (R03177, EC 1.2.1.54). Catalysed by 4-guanidinobutyraldehyde dehydrogenase / NAD-dependent aldehyde dehydrogenase: G3257_27055.
Agmatine => N-Carbamoylputrescine. Agmatine + H2O <=> N-Carbamoylputrescine + Ammonia (R01416, EC 3.5.3.12). Catalysed by agmatine deiminase: G3257_14495, G3257_14500.
4-Aminobutyraldehyde => 4-Aminobutanoate. 4-Aminobutyraldehyde + NADP+ + H2O <=> 4-Aminobutanoate + NADPH + H+ (R01986, EC 1.2.1.3). Catalysed by aldehyde dehydrogenase (NAD+): G3257_06180.
4-Aminobutyraldehyde => 4-Aminobutanoate. 4-Aminobutyraldehyde + NAD+ + H2O <=> 4-Aminobutanoate + NADH + H+ (R02549, EC 1.2.1.3, 1.2.1.-). Catalysed by aldehyde dehydrogenase (NAD+): G3257_06180; 4-guanidinobutyraldehyde dehydrogenase / NAD-dependent aldehyde dehydrogenase: G3257_27055.
Putrescine => 4-Aminobutyraldehyde. Putrescine + Pyruvate <=> 4-Aminobutyraldehyde + L-Alanine (R08714, EC 2.6.1.113). Catalysed by putrescine---pyruvate transaminase: G3257_27075.
Creatinine <=> Creatine. Creatinine + H2O <=> Creatine (R01884, EC 3.5.2.10). Catalysed by creatinine amidohydrolase: G3257_11975.
Creatinine => N-Methylhydantoin. Creatinine + H2O <=> N-Methylhydantoin + Ammonia (R02922, EC 3.5.4.21). Catalysed by cytosine/creatinine deaminase: G3257_24500.
L-Glutamate 5-semialdehyde => L-Glutamate. L-Glutamate 5-semialdehyde + NAD+ + H2O <=> L-Glutamate + NADH + H+ (R00245, EC 1.2.1.88). Catalysed by RHH-type transcriptional regulator, proline utilization regulon repressor / proline dehydrogenase / delta 1-pyrroline-5-carboxylate dehydrogenase: putA.
(S)-1-Pyrroline-5-carboxylate => L-Glutamate. (S)-1-Pyrroline-5-carboxylate + NAD+ + 2 H2O <=> L-Glutamate + NADH + H+ (R00707, EC 1.2.1.88). Catalysed by RHH-type transcriptional regulator, proline utilization regulon repressor / proline dehydrogenase / delta 1-pyrroline-5-carboxylate dehydrogenase: putA.
L-1-Pyrroline-3-hydroxy-5-carboxylate => Hydroxyproline. Hydroxyproline + NAD+ <=> L-1-Pyrroline-3-hydroxy-5-carboxylate + NADH + H+ (R03291, EC 1.5.1.2). Catalysed by pyrroline-5-carboxylate reductase: G3257_05420.
L-1-Pyrroline-3-hydroxy-5-carboxylate => Hydroxyproline. Hydroxyproline + NADP+ <=> L-1-Pyrroline-3-hydroxy-5-carboxylate + NADPH + H+ (R03293, EC 1.5.1.2). Catalysed by pyrroline-5-carboxylate reductase: G3257_05420.
L-4-Hydroxyglutamate semialdehyde => L-erythro-4-Hydroxyglutamate. L-erythro-4-Hydroxyglutamate + NADH + H+ <=> L-4-Hydroxyglutamate semialdehyde + NAD+ + H2O (R05051, EC 1.2.1.88). Catalysed by RHH-type transcriptional regulator, proline utilization regulon repressor / proline dehydrogenase / delta 1-pyrroline-5-carboxylate dehydrogenase: putA.
L-1-Pyrroline-3-hydroxy-5-carboxylate => L-erythro-4-Hydroxyglutamate. L-1-Pyrroline-3-hydroxy-5-carboxylate + NAD+ + 2 H2O <=> L-erythro-4-Hydroxyglutamate + NADH + H+ (R04444, EC 1.2.1.88). Catalysed by RHH-type transcriptional regulator, proline utilization regulon repressor / proline dehydrogenase / delta 1-pyrroline-5-carboxylate dehydrogenase: putA.
L-1-Pyrroline-3-hydroxy-5-carboxylate => L-erythro-4-Hydroxyglutamate. L-1-Pyrroline-3-hydroxy-5-carboxylate + NADP+ + 2 H2O <=> L-erythro-4-Hydroxyglutamate + NADPH + H+ (R04445, EC 1.2.1.88). Catalysed by RHH-type transcriptional regulator, proline utilization regulon repressor / proline dehydrogenase / delta 1-pyrroline-5-carboxylate dehydrogenase: putA.
Peptide => L-Proline. Peptide + H2O <=> L-Proline + Peptide (R00135, EC 3.4.11.5). Catalysed by proline iminopeptidase: pip (G3257_02050).

The pathway described above: Arginine and proline metabolism - Janthinobacterium lividum
KEGG pathway jlv00330
Class: Metabolism > Amino acid metabolism

Modules complete in this genome
Proline biosynthesis, glutamate => proline (M00015)
Arginine succinyltransferase pathway, arginine => glutamate (M00879)
Proline degradation, proline => glutamate (M00970)
